Organism: Pseudomonas vancouverensis. Proteins placed by automatic annotation (unreviewed entries).

Member: dTDP-4-dehydrorhamnose reductase (EC 1.1.1.133). Genes: EIY72_13445 (A0A1H2MG75), EIY72_22395 (A0A4R4JUA3)
  dTDP-beta-L-rhamnose + NADP(+) = dTDP-4-dehydro-beta-L-rhamnose + NADPH + H(+) [RHEA:21796]

Pathway: LPS O-antigen biosynthesis (bacterial outer membrane biogenesis) in Pseudomonas vancouverensis.
